Organism: Cyphellophora attinorum. Proteins placed by automatic annotation (unreviewed entries).

Sub-pathway: FMN from riboflavin (ATP route)
Step 1 of 1: riboflavin kinase (EC 2.7.1.26). Genes: AB675_11287 (A0A0N1NYM7)
  riboflavin + ATP = FMN + ADP + H(+) [RHEA:14357]

Pathway: FMN biosynthesis (cofactor biosynthesis) in Cyphellophora attinorum.
